Cysteine and methionine metabolism - Henckelia pumila
KEGG pathway hpum00270
Organism: Henckelia pumila (Eukaryotes > Plants > Eudicots > African violet family)
The steps and any description are KEGG's general ones. This genome's genes are matched to them by orthology.
Only part of this genome's gene assignments is listed here.
Class: Metabolism > Amino acid metabolism

Cysteine and methionine are sulfur-containing amino acids. Cysteine is synthesized from serine through different pathways in different organism groups. In bacteria and plants, cysteine is converted from serine (via acetylserine) by transfer of hydrogen sulfide. In animals, methionine-derived homocysteine is used as sulfur source and its condensation product with serine (cystathionine) is converted to cysteine. Cysteine is metabolized to pyruvate in multiple routes. Methionine is an essential amino acid, which animals cannot synthesize. In bacteria and plants, methionine is synthesized from aspartate. S-Adenosylmethionine (SAM), synthesized from methionine and ATP, is a methyl group donor in many important transfer reactions including DNA methylation for regulation of gene expression. SAM may also be used to regenerate methionine in the methionine salvage pathway.

## Methionine biosynthesis, aspartate => homoserine => methionine (module M00017, partly present)
1. L-Aspartate => 4-Phospho-L-aspartate. ATP + L-Aspartate <=> ADP + 4-Phospho-L-aspartate (R00480, EC 2.7.2.4). Catalysed by aspartate kinase: 140881378; bifunctional aspartokinase / homoserine dehydrogenase 1: 140880272.
2. 4-Phospho-L-aspartate => L-Aspartate 4-semialdehyde. L-Aspartate 4-semialdehyde + Orthophosphate + NADP+ <=> 4-Phospho-L-aspartate + NADPH + H+ (R02291, EC 1.2.1.11). Catalysed by aspartate-semialdehyde dehydrogenase: 140882814.
3. L-Aspartate 4-semialdehyde <=> L-Homoserine. L-Homoserine + NAD+ <=> L-Aspartate 4-semialdehyde + NADH + H+ (R01773, EC 1.1.1.3). Catalysed by bifunctional aspartokinase / homoserine dehydrogenase 1: 140880272. Alternatively: L-Homoserine + NADP+ <=> L-Aspartate 4-semialdehyde + NADPH + H+ (R01775, EC 1.1.1.3). Catalysed by bifunctional aspartokinase / homoserine dehydrogenase 1: 140880272.
4. L-Homoserine <=> O-Succinyl-L-homoserine. Reaction R01777.
5. O-Succinyl-L-homoserine => L-Cystathionine. Reaction R03260.
6. From the product of step 3: L-Homoserine => O-Phospho-L-homoserine. ATP + L-Homoserine <=> ADP + O-Phospho-L-homoserine (R01771, EC 2.7.1.39). Catalysed by homoserine kinase: 140882167.
7. O-Phospho-L-homoserine => L-Cystathionine. O-Phospho-L-homoserine + L-Cysteine <=> L-Cystathionine + Orthophosphate (R13363, EC 2.5.1.160). Catalysed by plant cystathionine gamma-synthase: 140859924.
8. L-Cystathionine => L-Homocysteine. L-Cystathionine + H2O <=> L-Homocysteine + Ammonia + Pyruvate (R01286, EC 4.4.1.13). Catalysed by cysteine-S-conjugate beta-lyase: 140873194.
9. L-Homocysteine => L-Methionine. Reaction R00946 or R04405.

## Further reactions
  5'-Methylthioadenosine => 5-Methylthio-D-ribose. 5'-Methylthioadenosine + H2O <=> Adenine + 5-Methylthio-D-ribose (R01401, EC 3.2.2.16). Catalysed by 5'-methylthioadenosine nucleosidase: 140890747.
  5-Methylthio-D-ribose => S-Methyl-5-thio-D-ribose 1-phosphate. ATP + 5-Methylthio-D-ribose <=> ADP + S-Methyl-5-thio-D-ribose 1-phosphate (R04143, EC 2.7.1.100). Catalysed by 5-methylthioribose kinase: 140863711.
  S-Methyl-5-thio-D-ribose 1-phosphate <=> S-Methyl-5-thio-D-ribulose 1-phosphate (R04420, EC 5.3.1.23). Catalysed by methylthioribose-1-phosphate isomerase: 140888547.
  S-Methyl-5-thio-D-ribulose 1-phosphate => 2,3-Diketo-5-methylthiopentyl-1-phosphate. S-Methyl-5-thio-D-ribulose 1-phosphate <=> 2,3-Diketo-5-methylthiopentyl-1-phosphate + H2O (R07392, EC 4.2.1.109). Catalysed by methylthioribulose 1-phosphate dehydratase / enolase-phosphatase E1: 140881982.
  2,3-Diketo-5-methylthiopentyl-1-phosphate => 1,2-Dihydroxy-5-(methylthio)pent-1-en-3-one. 2,3-Diketo-5-methylthiopentyl-1-phosphate + H2O <=> 1,2-Dihydroxy-5-(methylthio)pent-1-en-3-one + Orthophosphate (R07395, EC 3.1.3.77). Catalysed by methylthioribulose 1-phosphate dehydratase / enolase-phosphatase E1: 140881982.
  4-Methylthio-2-oxobutanoic acid => L-Methionine. 4-Methylthio-2-oxobutanoic acid + L-Glutamate <=> L-Methionine + 2-Oxoglutarate (R07396, EC 2.6.1.5). Catalysed by tyrosine aminotransferase: 140866240.
  S-Adenosyl-L-methionine => S-Adenosyl-L-homocysteine. S-Adenosyl-L-methionine + DNA cytosine <=> S-Adenosyl-L-homocysteine + 5-Methylcytosine in DNA (R04858, EC 2.1.1.37). Catalysed by DNA (cytosine-5)-methyltransferase 1: 140878542.
  O-Acetyl-L-serine + Hydrogen sulfide => L-Cysteine. O-Acetyl-L-serine + Hydrogen sulfide <=> L-Cysteine + Acetate (R00897, EC 2.5.1.47). Catalysed by cysteine synthase: 140876522; L-3-cyanoalanine synthase/ cysteine synthase: 140894299.
  L-Methionine => Methanethiol. L-Methionine + H2O <=> Methanethiol + Ammonia + 2-Oxobutanoate (R00654, EC 4.4.1.11). Catalysed by methionine-gamma-lyase: 140873674.
  L-Methionine => 4-Methylthio-2-oxobutanoic acid. L-Methionine + Indolepyruvate <=> 4-Methylthio-2-oxobutanoic acid + L-Tryptophan (R12055, EC 2.6.1.-). Catalysed by aromatic aminotransferase: 140859921.
  (S)-2-Aminobutanoate => gamma-L-Glutamyl-L-2-aminobutyrate. ATP + L-Glutamate + (S)-2-Aminobutanoate <=> ADP + Orthophosphate + gamma-L-Glutamyl-L-2-aminobutyrate (R10993, EC 6.3.2.2). Catalysed by glutamate---cysteine ligase: 140871250.
  gamma-L-Glutamyl-L-2-aminobutyrate => Ophthalmate. ATP + gamma-L-Glutamyl-L-2-aminobutyrate + Glycine <=> ADP + Orthophosphate + Ophthalmate (R10994, EC 6.3.2.3). Catalysed by glutathione synthase: 140881751.
  L-Cysteine <=> Pyruvate. L-Cysteine + H2O <=> Hydrogen sulfide + Pyruvate + Ammonia (R00782, EC 4.4.1.13, 4.4.1.28). Catalysed by cysteine-S-conjugate beta-lyase: 140873194; L-cysteine desulfhydrase: 140890399.
  3-Sulfino-L-alanine => 3-Sulfinylpyruvate. 3-Sulfino-L-alanine + 2-Oxoglutarate <=> 3-Sulfinylpyruvate + L-Glutamate (R02619, EC 2.6.1.1). Catalysed by aspartate aminotransferase, chloroplastic: 140875314; aspartate aminotransferase, cytoplasmic: 140867449; aspartate aminotransferase, mitochondrial: 140886804.
  Mercaptopyruvate => 3-Mercaptolactate. 3-Mercaptolactate + NAD+ <=> Mercaptopyruvate + NADH + H+ (R03104, EC 1.1.1.27). Catalysed by L-lactate dehydrogenase: 140875301.
  Mercaptopyruvate => Pyruvate. Mercaptopyruvate + Thioredoxin <=> Hydrogen sulfide + Pyruvate + Thioredoxin disulfide (R03105, EC 2.8.1.2). Catalysed by thiosulfate/3-mercaptopyruvate sulfurtransferase: 140880040.
  L-Cysteine <=> Mercaptopyruvate. L-Cysteine + 2-Oxoglutarate <=> Mercaptopyruvate + Glutamate (R00896, EC 2.6.1.1). Catalysed by aspartate aminotransferase, chloroplastic: 140875314; aspartate aminotransferase, cytoplasmic: 140867449; aspartate aminotransferase, mitochondrial: 140886804.
  L-Cysteate <=> 3-Sulfopyruvate. L-Cysteate + 2-Oxoglutarate <=> 3-Sulfopyruvate + L-Glutamate (R02433, EC 2.6.1.1). Catalysed by aspartate aminotransferase, chloroplastic: 140875314; aspartate aminotransferase, cytoplasmic: 140867449; aspartate aminotransferase, mitochondrial: 140886804.
  D-Cysteine => Pyruvate. D-Cysteine + H2O <=> Hydrogen sulfide + Ammonia + Pyruvate (R01874, EC 4.4.1.15). Catalysed by D-cysteine desulfhydrase: 140880872.
  L-Cystine => Thiocysteine. L-Cystine + H2O <=> Pyruvate + Ammonia + Thiocysteine (R02408, EC 4.4.1.13). Catalysed by cysteine-S-conjugate beta-lyase: 140873194.
  O-Phospho-L-serine <=> 3-Phosphonooxypyruvate. O-Phospho-L-serine + 2-Oxoglutarate <=> 3-Phosphonooxypyruvate + L-Glutamate (R04173, EC 2.6.1.52). Catalysed by phosphoserine aminotransferase: 140890719.
  O-Phospho-L-serine => L-Cysteine. O-Phospho-L-serine + Hydrogen sulfide <=> L-Cysteine + Orthophosphate (R07274, EC 2.5.1.47). Catalysed by cysteine synthase: 140876522.

## Modules complete in this genome
  Cysteine biosynthesis, serine => cysteine (M00021)
  Methionine salvage pathway (M00034)
